L-arginine biosynthesis in candidate division TM6 bacterium JCVI TM6SC1

Class: Amino-acid biosynthesis. Proteins placed by automatic annotation (unreviewed entries).

Other members. Genes: argR (J120_00350, A0A0D2K599)
